Cellular respiration > tricarboxylic acid cycle > 2-oxoglutarate dehydrogenase complex > component E1
Lupinus albus, MapMan bin assignment (PLAZA 5.0)

Identifier: 2.3.4.1
Parent bin: Cellular respiration > tricarboxylic acid cycle > 2-oxoglutarate dehydrogenase complex

Genes assigned to this bin (3):
- Lalb_Chr10g0091801
- Lalb_Chr17g0336221
- Lalb_Chr04g0257881
